Carbohydrate-active enzymes of one genome, by CAZy family (locus or protein name [GenBank protein]).
Glycoside Hydrolases (GH) in 52 proteins; GlycosylTransferases (GT) in 46 proteins; Carbohydrate Esterases (CE) in 4 proteins; Carbohydrate-Binding Modules (CBM) in 12 proteins

GH1
  AU67_18790 (fragment) [AHS60360.1]
  AU67_42955 [AMN19300.1]
  AU67_40125 [AMN18762.1]
GH3
  AU67_37095 [AMN18188.1]
  AU67_35905 [AMN17961.1]
GH4
  AU67_11170 [AHS59227.1]
  AU67_44940 [AMN19664.1]
GH8
  AU67_42350 [AMN19183.1]
GH13
  AU67_09615 (fragment) [AHS59163.1]
  AU67_22825 (fragment) [AHS60472.1]
  AU67_32785 [AMN17384.1]
  AU67_42535 (MalS) [AMN19217.1]
  AU67_45420 [AMN19756.1]
  AU67_34600 [AMN17713.1]
GH18+CBM5
  AU67_28700 [AMN16618.1]
GH19
  AU67_07520 (fragment) [AHS59074.1]
  AU67_36315 [AMN18037.1]
GH19+CBM73
  AU67_29630 [AMN16796.1]
GH23
  AU67_17465 [AHS59494.1]
  AU67_16330 (fragment) [AHS60302.1]
  AU67_40360 (MltC) [AMN18807.1]
  AU67_33520 (EmtA) [AMN17517.1]
  AU67_45890 [AMN19841.1]
  AU67_38755 [AMN18505.1]
GH23+CBM50
  AU67_01795 (MltD) (fragment) [AHS59903.1]
GH24
  AU67_07415 (fragment) [AHS60064.1]
  AU67_22330 (fragment) [AHS60456.1]
  AU67_33185 [AMN17460.1]
GH31
  AU67_28790 [AMN16635.1]
  AU67_43900 [AMN19469.1]
  AU67_42880 [AMN19285.1]
GH33
  AU67_35740 [AMN17932.1]
GH37
  AU67_33535 (TreA) [AMN17520.1]
  AU67_42290 (TreF) [AMN19172.1]
GH43
  AU67_29250 [AMN16722.1]
GH73
  AU67_22810 [AHS59673.1]
  AU67_36015 (FlgJ) [AMN17982.1]
GH77
  AU67_41915 (MalQ) [AMN19099.1]
GH102
  AU67_39890 (MltA) [AMN18718.1]
GH103
  AU67_39270 [AMN18596.1]
GH105
  AU67_32985 [AMN17423.1]
GH108
  AU67_28695 [AMN16617.1]
  AU67_34200 [AMN17640.1]
GH127
  AU67_42600 [AMN19230.1]
GH186
  AU67_36150 (MdoG) [AMN18008.1]
  AU67_34315 (MdoD) [AMN17660.1]
GHnc
  AU67_43035 [AMN19316.1]
GT1
  AU67_39060 [AMN18559.1]
GT2
  AU67_03460 [AHS58927.1]
  AU67_13320 [AHS59342.1]
  AU67_13445 [AHS59353.1]
  AU67_13310 [AHS59340.1]
  AU67_15130 (short fragment) [AHS59410.1]
  AU67_36145 [AMN18007.1]
  AU67_42730 [AMN19255.1]
  AU67_42360 (BcsA) [AMN19185.1]
  AU67_37625 [AMN18286.1]
  AU67_36900 [AMN18150.1]
GT4
  AU67_23175 [AHS59680.1]
  AU67_23200 [AHS59685.1]
  AU67_13315 [AHS59341.1]
  AU67_42760 [AMN19261.1]
  AU67_36870 [AMN18144.1]
  AU67_36840 [AMN18138.1]
GT5
  AU67_41995 (GlgA) [AMN19115.1]
GT8
  AU67_23195 [AHS59684.1]
  AU67_23190 [AHS59683.1]
GT9
  AU67_23225 (fragment) [AHS60488.1]
  AU67_42750 [AMN19259.1]
  AU67_42765 [AMN19262.1]
  AU67_42755 [AMN19260.1]
GT19
  AU67_29610 (LpxB) [AMN16792.1]
GT20
  AU67_07000 (fragment) [AHS60051.1]
  AU67_32910 [AMN17408.1]
GT26
  AU67_43580 [AMN19410.1]
GT28
  AU67_29155 (MurG) [AMN16704.1]
GT30
  AU67_42770 [AMN19263.1]
GT35
  AU67_21700 (fragment) [AHS60438.1]
  AU67_41920 [AMN19100.1]
  AU67_41990 [AMN19114.1]
GT51
  AU67_41180 (MtgA) [AMN18961.1]
  AU67_29430 (MrcB) [AMN16756.1]
  AU67_41835 (MrcA) [AMN19084.1]
  AU67_38600 [AMN18475.1]
GT56
  AU67_43570 [AMN19408.1]
GT73
  AU67_23180 [AHS59681.1]
GT83
  AU67_37640 (ArnT) [AMN18289.1]
GT119
  AU67_29150 [AMN16703.1]
  AU67_30980 [AMN17057.1]
GT120
  AU67_43575 [AMN19409.1]
GT121
  AU67_23170 [AHS59679.1]
GTnc
  AU67_36890 [AMN18148.1]
  AU67_25915 [AHS59756.1]
CE8
  AU67_31585 [AMN17158.1]
CE9
  AU67_04140 (NagA) (fragment) [AHS59979.1]
  AU67_31170 (NagA) [AMN17087.1]
CE11
  AU67_29180 (LpxC) [AMN16709.1]
CBM34+GH13
  AU67_30105 [AMN16885.1]
CBM48+GH13
  AU67_34605 [AMN17714.1]
  AU67_42005 [AMN19117.1]
  AU67_34595 [AMN17712.1]
  AU67_42010 [AMN19118.1]
CBM50
  AU67_17000 [AHS60314.1]
  AU67_33070 [AMN17439.1]
  AU67_40085 [AMN19938.1]
  AU67_39600 (NlpD) [AMN18660.1]

The entry described above is Salmonella enterica subsp. enterica serovar Enteritidis str. SA20085285.